Gosr1
Organism: Mus musculus (translated from human by orthology)
Evidence: text mining, prediction, high-throughput screens or automatic expansion of pathway diagrams; not curated as such by hand
Identifier: O88630
Protein name: Golgi SNAP receptor complex member 1

Text-mined or predicted regulation:
- Gli1 (Transcription activator GLI1) represses transcription of Gosr1 [TFactS, DoRothEA confidence D; PMID 11719506]
- Transcription factors without a cited paper, each regulates transcription of Gosr1: Brf2 [ReMap, DoRothEA confidence D]; Ctcf [ENCODE-proximal, PAZAR, DoRothEA confidence D]; Egr1, Ets1, Foxp1, Gata2 [PAZAR, DoRothEA confidence D]